NAD(+) biosynthesis in Thalassoglobus neptunius

Class: Cofactor biosynthesis. Proteins placed by automatic annotation (unreviewed entries).

Sub-pathway: iminoaspartate from L-aspartate (oxidase route)
Step 1 of 1: L-aspartate oxidase (EC 1.4.3.16). Genes: nadB (KOR42_05110, A0A5C5X4J6)
  L-aspartate + O2 = iminosuccinate + H2O2 [RHEA:25876]

Sub-pathway: nicotinate D-ribonucleotide from quinolinate
Step 1 of 1: nicotinate-nucleotide diphosphorylase (carboxylating) (EC 2.4.2.19). Genes: nadC (KOR42_09650, A0A5C5X5T1)
  nicotinate beta-D-ribonucleotide + CO2 + diphosphate = quinolinate + 5-phospho-alpha-D-ribose 1-diphosphate + 2 H(+) [RHEA:12733]

Sub-pathway: deamido-NAD(+) from nicotinate D-ribonucleotide
Step 1 of 1: nicotinate-nucleotide adenylyltransferase (EC 2.7.7.18). Genes: nadD (KOR42_38780, A0A5C5WG11)
  nicotinate beta-D-ribonucleotide + ATP + H(+) = deamido-NAD(+) + diphosphate [RHEA:22860]

Sub-pathway: NAD(+) from deamido-NAD(+) (L-Gln route)
Step 1 of 1: NAD(+) synthase (glutamine-hydrolyzing) (EC 6.3.5.1). Genes: nadE (KOR42_19010, A0A5C5X854)
  deamido-NAD(+) + L-glutamine + ATP + H2O = L-glutamate + AMP + diphosphate + NAD(+) + H(+) [RHEA:24384]

Not placed at a step:
Other members. Genes: nadA (KOR42_02000, A0A5C5X3T9)
